Organism: Rattus norvegicus (translated from human by orthology)
Evidence: text mining, prediction, high-throughput screens or automatic expansion of pathway diagrams; not curated as such by hand

Text-mined or predicted regulation:
Transcription factors without a cited paper, each regulates transcription of [this gene product]: A0A0G2JXN7 [ARACNe-GTEx, ReMap, DoRothEA confidence C]; A0A8I5ZMQ8, E2f4, Ets1, Foxa1, Foxp1, Mitf, Tal1, Tfap2c, Zfp263 [PAZAR, DoRothEA confidence D]; A0A8I5ZPH2, A6KIC0, Bach2, Bcl11a, Etv4, Mef2a, Mef2c, Rbpj, Tgif2 [ReMap, DoRothEA confidence D]; Cebpb, Maff, Taf1 [ENCODE-proximal]; Ebf1, Hnf4g [ENCODE-proximal, ReMap, DoRothEA confidence D]; Hnf4a [ENCODE-proximal, PAZAR, DoRothEA confidence D]

Target: Txndc11
Identifier: B2RYB1